A KEGG organism pathway
Organism: Paenarthrobacter aurescens (Prokaryotes > Bacteria > Actinomycetota > Paenarthrobacter)
Genes are placed on KEGG's reference pathway by orthology. The organism may not use every step.

Reactions
  L-Selenocysteine => L-Alanine + Hydrogen selenide. L-Selenocysteine + Reduced acceptor <=> Hydrogen selenide + L-Alanine + Acceptor (R03599, EC 4.4.1.16). Catalysed by cysteine desulfurase / selenocysteine lyase: sufS (AAur_1350).
  Selenate => Adenylyl selenate. ATP + Selenate <=> Diphosphate + Adenylyl selenate (R04929, EC 2.7.7.4). Catalysed by sulfate adenylyltransferase subunit 1: cysN (AAur_3090); sulfate adenylyltransferase subunit 2: cysD (AAur_3091).
  L-Selenocysteine => L-Selenocystathionine. O-Phosphorylhomoserine + L-Selenocysteine <=> L-Selenocystathionine + Orthophosphate (R04944, EC 2.5.1.48). Catalysed by cystathionine gamma-synthase: metB (AAur_3037), metB (AAur_0889).
  Selenohomocysteine => L-Selenomethionine. Selenohomocysteine + 5-Methyltetrahydropteroyltri-L-glutamate <=> L-Selenomethionine + Tetrahydropteroyltri-L-glutamate (R09365, EC 2.1.1.14). Catalysed by 5-methyltetrahydropteroyltriglutamate--homocysteine methyltransferase: metE (AAur_1856).
  L-Selenomethionine => Selenomethionyl-tRNA(Met). ATP + L-Selenomethionine + tRNA(Met) <=> AMP + Diphosphate + Selenomethionyl-tRNA(Met) (R04773, EC 6.1.1.10). Catalysed by methionyl-tRNA synthetase: metG (AAur_2503).
  L-Selenocysteine => L-Selenocystathionine. O-Succinyl-L-homoserine + L-Selenocysteine <=> L-Selenocystathionine + Succinate (R04946, EC 2.5.1.48). Catalysed by cystathionine gamma-synthase: metB.
  Selenate => Selenite. Selenite + H2O + Ferricytochrome c <=> Selenate + Ferrocytochrome c (R07229, EC 1.97.1.9). Catalysed by putative selenate reductase molybdopterin-binding subunit: AAur_3394.
  Selenite => Hydrogen selenide. Hydrogen selenide + 3 NADP+ + 3 H2O <=> Selenite + 3 NADPH + 5 H+ (R03596, EC 1.8.1.9). Catalysed by thioredoxin reductase (NADPH): trxB (AAur_3629), trxB (AAur_4198), trxB (AAur_pTC20059), AAur_1873.
  Methylselenic acid => Methaneselenol. 2 NADPH + 2 H+ + Methylselenic acid <=> 2 NADP+ + 2 H2O + Methaneselenol (R09372, EC 1.8.1.9). Catalysed by thioredoxin reductase (NADPH): trxB, AAur_1873.

This pathway is Selenocompound metabolism - Paenarthrobacter aurescens.
KEGG pathway aau00450
Class: Metabolism > Metabolism of other amino acids
